A KEGG organism pathway
Organism: Caproicibacter fermentans (Prokaryotes > Bacteria > Clostridia > Caproicibacter)
Genes are placed on KEGG's reference pathway by orthology. The organism may not use every step.

Genes
HCR03_07220: beta-N-acetylhexosaminidase [K12373; EC 3.2.1.52]
HCR03_03175: glycoside hydrolase family 2 protein [K01192; EC 3.2.1.25]

Name of this pathway: Other glycan degradation - Caproicibacter fermentans
KEGG pathway cfem00511
Class: Metabolism > Glycan biosynthesis and metabolism
